Organism: Natribaculum luteum IBRC-M 10912, genome GCF_023008545.1 (Euryarchaeota); 9 of 18 orthologous groups of one pathway present.

- GlpA, Glycerol-3-phosphate dehydrogenase (COG0578; EC 1.1.5.3): MU558_RS02165 (WP_246971577.1, 574 aa)
- GldA, Glycerol dehydrogenase (COG0371; EC 1.1.1.6): MU558_RS03845 (WP_246972089.1, 363 aa), MU558_RS04920 (WP_246972453.1, 353 aa)
- PksG, 3-hydroxy-3-methylglutaryl CoA synthase (COG3425; EC 2.3.3.10): MU558_RS15470 (WP_246968316.1, 445 aa), MU558_RS17835 (WP_246970274.1, 472 aa)
- HMG1, Hydroxymethylglutaryl-CoA reductase (COG1257; EC 1.1.1.34): MU558_RS10445 (WP_246966213.1, 417 aa)
- ERG12, Mevalonate kinase (COG1577; EC 2.7.1.36): MU558_RS14450 (WP_246967508.1, 328 aa)
- MVD1, Mevalonate pyrophosphate decarboxylase (COG3407; EC 4.1.1.33): MU558_RS12845 (WP_246966672.1, 328 aa)
- Idi, Isopentenyldiphosphate isomerase (COG1443; EC 5.3.3.2): MU558_RS10765 (WP_246966275.1, 185 aa)
- LldD, Isopentenyl-diphosphate delta-isomerase (COG1304; EC 5.3.3.2): MU558_RS05250 (WP_246972572.1, 403 aa), MU558_RS07195 (WP_246973445.1, 354 aa)
- IspA, Geranylgeranyl pyrophosphate synthase (COG0142; EC 2.5.1.10): MU558_RS05445 (WP_246972649.1, 280 aa), MU558_RS12760 (WP_246966655.1, 354 aa), MU558_RS14495 (WP_246967535.1, 349 aa)
Not found in this genome: GpsA (COG0240), DAK1 (COG2376), ERG8 (COG3890), Dxr (COG0743), IspD (COG1211), IspE (COG1947), IspF (COG0245), IspG (COG0821), IspH (COG0761)

Pathway or system: Isoprenoid biosynthesis.
